L-proline degradation into L-glutamate in Planococcus plakortidis

Class: Amino-acid degradation. Proteins placed by automatic annotation (unreviewed entries).

Sub-pathway: L-glutamate from L-proline
Step 1 of 2: proline dehydrogenase (EC 1.5.5.2). Genes: BBI15_13390 (A0A1C7ECG3), BBI15_13355 (A0A1C7ECH0)
  L-proline + a quinone = (S)-1-pyrroline-5-carboxylate + a quinol + H(+) [RHEA:23784]
Step 2 of 2: L-glutamate gamma-semialdehyde dehydrogenase (EC 1.2.1.88). Genes: rocA (BBI15_01680, A0A1C7E4W0)
  L-glutamate 5-semialdehyde + NAD(+) + H2O = L-glutamate + NADH + 2 H(+) [RHEA:30235]
